beta-Alanine metabolism - Actomonas aquatica
KEGG pathway aaqw00410
Organism: Actomonas aquatica (Prokaryotes > Bacteria > Verrucomicrobiota > Actomonas)
The steps and any description are KEGG's general ones. This genome's genes are matched to them by orthology.
Class: Metabolism > Metabolism of other amino acids

Reactions
- 3-Oxopropanoate => Acetyl-CoA. 3-Oxopropanoate + CoA + NAD+ <=> Acetyl-CoA + CO2 + NADH + H+ (R00705, EC 1.2.1.18, 1.2.1.27). Catalysed by malonate-semialdehyde dehydrogenase (acetylating) / methylmalonate-semialdehyde dehydrogenase: K1X11_000350.
- 3-Oxopropanoate => Acetyl-CoA. 3-Oxopropanoate + CoA + NADP+ <=> Acetyl-CoA + CO2 + NADPH + H+ (R00706, EC 1.2.1.18). Catalysed by malonate-semialdehyde dehydrogenase (acetylating) / methylmalonate-semialdehyde dehydrogenase: K1X11_000350.
- beta-Alanine => Pantothenate. ATP + (R)-Pantoate + beta-Alanine <=> AMP + Diphosphate + Pantothenate (R02473, EC 6.3.2.1). Catalysed by pantoate--beta-alanine ligase: panC (K1X11_011555).
- L-Aspartate => beta-Alanine. L-Aspartate <=> beta-Alanine + CO2 (R00489, EC 4.1.1.11). Catalysed by aspartate 1-decarboxylase: panD (K1X11_001200).
- 3-Ureidopropionate <=> beta-Alanine. 3-Ureidopropionate + H2O <=> beta-Alanine + CO2 + Ammonia (R00905, EC 3.5.1.6). Catalysed by beta-ureidopropionase / N-carbamoyl-L-amino-acid hydrolase: K1X11_006685.
- 3-Aminopropanal => beta-Alanine. 3-Aminopropanal + NAD+ + H2O <=> beta-Alanine + NADH + H+ (R00904, EC 1.2.1.3). Catalysed by aldehyde dehydrogenase (NAD+): K1X11_012650.
- 4-Aminobutyraldehyde => 4-Aminobutanoate. 4-Aminobutyraldehyde + NAD+ + H2O <=> 4-Aminobutanoate + NADH + H+ (R02549, EC 1.2.1.3). Catalysed by aldehyde dehydrogenase (NAD+): K1X11_012650.

Compounds on the reference map, across all species
Acetyl-CoA; L-Aspartate; Malonyl-CoA; beta-Alanine; Propanoyl-CoA; Uracil; L-Histidine; 3-Oxopropanoate; Spermidine; 4-Aminobutanoate; Malonate; Carnosine; 5,6-Dihydrouracil; 4-Aminobutyraldehyde; Spermine; Propynoate; Pantothenate; Propenoyl-CoA; 1,3-Diaminopropane; 3-Hydroxypropanoate; N-Acetyl-beta-alanine; beta-Alanyl-N(pi)-methyl-L-histidine; beta-Alanyl-CoA; 3-Ureidopropionate; D-4'-Phosphopantothenate; Quinolinate; beta-Alanyl-L-arginine; beta-Alanyl-L-lysine; 3-Aminopropanal; 3-Hydroxypropionyl-CoA; beta-Nitropropanoate; 3-Aminopropiononitrile

Related pathways
- Fatty acid biosynthesis; Pyrimidine metabolism; Alanine, aspartate and glutamate metabolism; Arginine and proline metabolism; Cyanoamino acid metabolism; Propanoate metabolism; Pantothenate and CoA biosynthesis
